Organism: Glycine max
Source: MapMan bin assignment (MapMan store resource 533)

Genes assigned to this bin (4):
- LOC100780306 (phytolongin Phyl2.2)
- LOC100808430 (phytolongin Phyl2.2)
- LOC100788811 (phytolongin Phyl1.1)
- LOC100792743 (phytolongin Phyl1.1)

MapMan bin: Vesicle trafficking > multi-pathway trafficking regulation > target membrane fusion > SNARE membrane fusion complexes > non-SNARE-type phytolongin
Identifier: 22.5.3.1.6
Parent bin: Vesicle trafficking > multi-pathway trafficking regulation > target membrane fusion > SNARE membrane fusion complexes
